MapMan bin: Protein homeostasis > ubiquitin-proteasome system > ubiquitin-fold protein conjugation > ubiquitin conjugation (ubiquitylation) > ubiquitin-ligase E3 activities > RING-domain E3 ligase activities > E3 ubiquitin ligase (DA2)
Species: Trochodendron aralioides
Database: MapMan bin assignment (PLAZA 5.0)
Identifier: 19.2.2.1.4.3.6
Parent bin: Protein homeostasis > ubiquitin-proteasome system > ubiquitin-fold protein conjugation > ubiquitin conjugation (ubiquitylation) > ubiquitin-ligase E3 activities > RING-domain E3 ligase activities

Genes assigned to this bin (4):
- TAR627G0095
- TAR383G0043
- TAR626G1321
- TAR629G0752
